Orientia tsutsugamushi JJOtsu7

Carbohydrate-active enzymes of this genome, by CAZy family (locus or protein name [GenBank protein]).
Taxonomy ID: 784
Lineage: cellular organisms; Bacteria; Pseudomonadati; Pseudomonadota; Alphaproteobacteria; Rickettsiales; Rickettsiaceae; Rickettsieae; Orientia
Glycoside Hydrolases (GH) in 2 proteins; GlycosylTransferases (GT) in 5 proteins

GH23
  ACA350_05815 [XEO08527.1]
GHnc
  ACA350_01345 [XEO07929.1]
GT2
  ACA350_08690 [XEO07288.1]
GT4
  ACA350_05805 [XEO08525.1]
GT28
  ACA350_06420 (MurG) [XEO06987.1]
GT119
  ACA350_11035 (RodA) [XEO07615.1]
  ACA350_06415 [XEO06986.1]